Phytohormone action > strigolactone > perception and signal transduction
Arabidopsis thaliana, MapMan bin assignment (MapMan store resource 532)

Identifier: 11.9.2
Parent bin: Phytohormone action > strigolactone
Child terms with annotated genes: Phytohormone action > strigolactone > perception and signal transduction > receptor protein (D14) (1); Phytohormone action > strigolactone > perception and signal transduction > signal transducer (MAX2) (1); Phytohormone action > strigolactone > perception and signal transduction > signal modulator (SMXL) (8); Phytohormone action > strigolactone > perception and signal transduction > signal transducer (KUF1) (1); Phytohormone action > strigolactone > perception and signal transduction > signal transducer (DLK2) (1)

Phytohormone action > strigolactone > perception and signal transduction > receptor protein (D14) (1):
AT3G03990

Phytohormone action > strigolactone > perception and signal transduction > signal transducer (MAX2) (1):
- MAX2 (RNI-like superfamily protein)

Phytohormone action > strigolactone > perception and signal transduction > signal modulator (SMXL) (8):
- AT1G07200 (Double Clp-N motif-containing P-loop nucleoside triphosphate hydrolases superfamily protein)
- AT2G29970 (Double Clp-N motif-containing P-loop nucleoside triphosphate hydrolases superfamily protein)
- AT2G40130 (Double Clp-N motif-containing P-loop nucleoside triphosphate hydrolases superfamily protein)
- AT3G52490 (Double Clp-N motif-containing P-loop nucleoside triphosphate hydrolases superfamily protein)
- AT4G29920 (Double Clp-N motif-containing P-loop nucleoside triphosphate hydrolases superfamily protein)
- AT4G30350 (Double Clp-N motif-containing P-loop nucleoside triphosphate hydrolases superfamily protein)
- AT5G57130 (Clp amino terminal domain-containing protein)
- AT5G57710 (Double Clp-N motif-containing P-loop nucleoside triphosphate hydrolases superfamily protein)

Phytohormone action > strigolactone > perception and signal transduction > signal transducer (KUF1) (1):
- KUF1 (KAR-UP F-box 1)

Phytohormone action > strigolactone > perception and signal transduction > signal transducer (DLK2) (1):
- AT3G24420 (alpha/beta-Hydrolases superfamily protein)
